Chondroitin sulfate biosynthesis in Phallusia mammillata

Class: Glycan metabolism. Proteins placed by automatic annotation (unreviewed entries).

Member: protein xylosyltransferase (EC 2.4.2.26). Genes: Xylt1 (A0A6F9DWI8)
  L-seryl-[protein] + UDP-alpha-D-xylose = 3-O-(beta-D-xylosyl)-L-seryl-[protein] + UDP + H(+) [RHEA:50192]
